Protein lipoylation via exogenous pathway in Paenibacillus lycopersici

Class: Protein modification. Proteins placed by automatic annotation (unreviewed entries).

Sub-pathway: protein N(6)-(lipoyl)lysine from lipoate
Step 1 of 2: lipoate--protein ligase (EC 6.3.1.20). Genes: GXP70_06775 (A0A6C0FWM1)
  L-lysyl-[lipoyl-carrier protein] + (R)-lipoate + ATP = N(6)-[(R)-lipoyl]-L-lysyl-[lipoyl-carrier protein] + AMP + diphosphate + H(+) [RHEA:49288]
